# Cell wall organisation > cellulose > cellulose-hemicellulose network assembly > regulatory protein (COB)

Organism: Carica papaya
Source: MapMan bin assignment (PLAZA 5.0)

Genes assigned to this bin (9):
- Cpa.g.sc14.204
- Cpa.g.sc97.52
- Cpa.g.sc4.225
- Cpa.g.sc14.205
- Cpa.g.sc9.104
- Cpa.g.sc37.202
- Cpa.g.sc38.32
- Cpa.g.sc4.224
- Cpa.g.sc151.44

Identifier: 21.1.2.2
Parent bin: Cell wall organisation > cellulose > cellulose-hemicellulose network assembly
